KBase model GCF_000441555.1, a genome-scale metabolic model of Candidatus Profftella armatura: subsystems with one or two reactions
The model file names no subsystems; reactions are grouped by the subsystem or pathway that their identifiers have in BiGG, VMH, KEGG or MetaCyc, so a group may be only a fragment of its pathway.

- H2O + ATP + GTP + Sulfate <=> Phosphate + PPi + GDP + H+ + APS in the cytosol. Sulfate adenyltransferase, encoded by cysD [SSDC_RS01755] and SSDC_RS01760.
Subsystem: Cysteine Metabolism

- FADH2 + Ubiquinone-8 => FAD + H+ + Ubiquinol-8 in the cytosol. succinate dehyrdogenase, encoded by (SSDC_RS00430 and sdhA [SSDC_RS00425]) or sdhC [SSDC_RS00415] or sdhD [SSDC_RS00420].
- 0.5 O2 [cytosol] + 2 H+ [cytosol] + Menaquinol 8 [cytosol] => H2O [cytosol] + 2 H+ [extracellular space] + Menaquinone 8 [cytosol]. cytochrome oxidase bd (menaquinol-8: 2 protons), encoded by cyoA [SSDC_RS00945] or cyoC [SSDC_RS00955] or sdhC [SSDC_RS00415] or cyoD [SSDC_RS00960] or cyoB [SSDC_RS00950].
Subsystem: Oxidative Phosphorylation

- H2O + PPi => 2 Phosphate + H+ in the cytosol. diphosphate phosphohydrolase (EC 3.6.1.1), encoded by ppa [SSDC_RS00880].
Subsystem: (aminomethyl)phosphonate degradation

- H2O [cytosol] => H2O [extracellular space]. H2Ot5, no gene assigned.
Subsystem: Transport, Vacuolar

- H2O + Acetyl-CoA + Acetoacetyl-CoA => CoA + H+ + HMG-CoA in the cytosol. acetyl-CoA:acetoacetyl-CoA C-acetyltransferase (thioester-hydrolysing, carboxymethyl-forming) (EC 2.3.3.10, 4.1.3.5), encoded by SSDC_RS00730.
Subsystem: Synthesis and degradation of ketone bodies

- 2 H+ + 2 O2- => O2 + H2O2 in the cytosol. Superoxide:superoxide oxidoreductase (EC 1.15.1.1), encoded by SSDC_RS01245.
Subsystem: superoxide radicals degradation

- 2-Oxo-6-aminocaproate => H2O + H+ + delta1-Piperideine-2-carboxylate in the cytosol. 6-Amino-2-oxohexanoate cyclation, no gene assigned.
Subsystem: Lysine degradation

- Fumarate + Menaquinol 8 <=> Succinate + Menaquinone 8 in the cytosol. fumarate reductase (EC 1.3.99.1), encoded by sdhA [SSDC_RS00425] or (sdhD [SSDC_RS00420] and sdhC [SSDC_RS00415]) or (SSDC_RS00430 and sdhA [SSDC_RS00425]).
- Fumarate + 2-Demethylmenaquinol 8 <=> Succinate + 2-Demethylmenaquinone 8 in the cytosol. fumarate reductase (EC 1.3.99.1), encoded by sdhA [SSDC_RS00425] or (sdhD [SSDC_RS00420] and sdhC [SSDC_RS00415]) or (SSDC_RS00430 and sdhA [SSDC_RS00425]).
Subsystem: Citric Acid Cycle

- NADH [cytosol] + 4.5 H+ [cytosol] + Ubiquinone-8 [cytosol] <=> NAD [cytosol] + 3.5 H+ [extracellular space] + Ubiquinol-8 [cytosol]. NADH dehydrogenase (ubiquinone-8 & 3.5 protons) (EC 1.6.5.3), encoded by nuoF [SSDC_RS00600] and nuoE [SSDC_RS00595] and SSDC_RS00585 and ndhC [SSDC_RS00575] and SSDC_RS00635 and nuoL [SSDC_RS00630] and nuoG [SSDC_RS00605] and SSDC_RS00640 and SSDC_RS00620 and nuoH [SSDC_RS00610] and nuoI [SSDC_RS00615] and SSDC_RS00590 and SSDC_RS00580.
Subsystem: Oxidoreduction of electron transfer metabolites

- H2O + Cys-Gly <=> Glycine + L-Cysteine in the cytosol. L-cysteinylglycine dipeptidase (EC 3.4.11.1, 3.4.11.2, 3.4.11.23), encoded by map [SSDC_RS01690] or SSDC_RS01775.
- L-Glutamate + Cys-Gly => H2O + GSH in the cytosol. glutathione gamma-glutamylaminopeptidase (EC 2.3.2.2, 3.4.19.13), no gene assigned.
Subsystem: Glutathione metabolism

- ADP [cytosol] + Phosphate [cytosol] + 4 H+ [extracellular space] <=> H2O [cytosol] + ATP [cytosol] + 3 H+ [cytosol]. F(1)-ATPase (EC 3.6.3.14, 7.1.2.2), encoded by atpD [SSDC_RS01090] and SSDC_RS01085 and SSDC_RS01105 and atpA [SSDC_RS01100] and atpG [SSDC_RS01095].
Subsystem: ATP biosynthesis

- S-Adenosyl-L-methionine + 8-Amino-7-oxononanoate <=> 7-8-Diaminononanoate + S-Adenosyl-4-methylthio-2-oxobutanoate in the cytosol. S-Adenosyl-L-methionine:8-amino-7-oxononanoate aminotransferase (EC 2.6.1.62), encoded by bioA [SSDC_RS01390].
Subsystem: Biotin metabolism

- S-Adenosyl-L-methionine + UroporphyrinogenIII <=> S-Adenosyl-homocysteine + H+ + Precorrin 1 in the cytosol. S-adenosyl-L-methionine:uroporphyrinogen-III C-methyltransferase (EC 2.1.1.107), encoded by cobA [SSDC_RS01765].
- S-Adenosyl-L-methionine + Precorrin 1 <=> S-Adenosyl-homocysteine + Precorrin 2 in the cytosol. S-adenosyl-L-methionine:precorrin-1 C-methyltransferase (EC 2.1.1.107), encoded by cobA [SSDC_RS01765].
Subsystem: adenosylcobalamin biosynthesis II (aerobic)

- NADP + L-Malate <=> NADPH + CO2 + Pyruvate in the cytosol. (S)-Malate:NADP+ oxidoreductase(oxaloacetate-decarboxylating) (EC 1.1.1.40), encoded by SSDC_RS01445.
- CoA + Pyruvate => Acetyl-CoA + Formate in the cytosol. Acetyl-CoA:formate C-acetyltransferase (EC 2.3.1.54), no gene assigned.
Subsystem: Pyruvate metabolism

- Succinate + Ubiquinone-8 <=> Fumarate + Ubiquinol-8 in the cytosol. fumarate reductase complex (i.e. FRD, involved in anaerobic respiration, repressed in aerobic respiration) (EC 1.3.5.1, 1.3.99.1), encoded by sdhA [SSDC_RS00425] or (sdhD [SSDC_RS00420] and sdhC [SSDC_RS00415]) or (SSDC_RS00430 and sdhA [SSDC_RS00425]).
Subsystem: aerobic respiration I (cytochrome c)

- Fumarate + FADH2 => FAD + Succinate + H+ in the cytosol. Succinate:(acceptor) oxidoreductase (EC 1.3.99.1), encoded by sdhC [SSDC_RS00415] or sdhD [SSDC_RS00420] or (SSDC_RS00430 and sdhA [SSDC_RS00425]).
Subsystem: Carbon fixation pathways in prokaryotes

- NAD + CoA + 2-Oxoglutarate <=> NADH + CO2 + Succinyl-CoA in the cytosol. 2-Oxoglutarate dehydrogenase complex (EC 1.2.1.M9, 1.2.4.2, 1.8.1.4), encoded by SSDC_RS00440 or lpdA [SSDC_RS00450] or odhB [SSDC_RS00445].
Subsystem: superpathway of cytosolic glycolysis (plants), pyruvate dehydrogenase and TCA cycle

- AMP + Triphosphate <=> ADP + PPi in the cytosol. adenylate kinase (Inorganic triphosphate), encoded by adk [SSDC_RS01250].
Subsystem: Nucleotide Metabolism

- CO2 + NH3 + Ornithine => H2O + 2 H+ + Citrulline in the cytosol. L-Citrulline N5-carbamoyldihydrolase (EC 3.5.1.20), no gene assigned.
Subsystem: L-proline biosynthesis II (from arginine)

- 3 H+ + kdo2-lipid a + ADP-L-glycero-D-manno-heptose => ADP + heptosyl-kdo2-lipidA in the cytosol. heptosyltransferase I (LPS core synthesis) (EC 2.4.-.-), no gene assigned.
- ADP-L-glycero-D-manno-heptose + heptosyl-kdo2-lipidA => ADP + heptosyl-heptosyl-kdo2-lipidA in the cytosol. heptosyltransferase II (LPS core synthesis) (EC 2.-.-.-), no gene assigned.
Subsystem: Lipid A-core biosynthesis (E. coli K-12)

- H2O + NAD + D-Glyceraldehyde => NADH + 2 H+ + Glycerate in the cytosol. D-Glyceraldehyde:NAD+ oxidoreductase (EC 1.2.1.3), no gene assigned.
Subsystem: Glycerolipid metabolism

- Isopentenyldiphosphate + all-trans-Hexaprenyl diphosphate => PPi + H+ + all-trans-Heptaprenyl diphosphate in the cytosol. trans-hexaprenyltranstransferase (EC 2.5.1.-, 2.5.1.30), no gene assigned.
Subsystem: Teichoic acid biosynthesis

- ATP + Formate + GAR => ADP + Phosphate + H+ + N-Formyl-GAR in the cytosol. glycinamide ribonucleotide transformylase (EC 2.1.2.-), no gene assigned.
Subsystem: superpathway of purine nucleotides de novo biosynthesis II

- NADP + D-glucose-6-phosphate => NADPH + H+ + 6-phospho-D-glucono-1-5-lactone in the cytosol. D-glucose-6-phosphate:NADP+ 1-oxidoreductase (EC 1.1.1.363, 1.1.1.49), no gene assigned.
Subsystem: pentose phosphate pathway (oxidative branch) I

- NH3 + (E)-Cinnamate => L-Phenylalanine in the cytosol. L-phenylalanine ammonia-lyase (trans-cinnamate-forming) (EC 4.3.1.24, 4.3.1.25, 4.3.1.5), no gene assigned.
- NADH + Acetate + 2 H+ + 4-Hydroxybenzoate => 2 H2O + NAD + 4-Coumarate in the cytosol. rxn00970, no gene assigned.
Subsystem: Phenylalanine metabolism

- 2,3-Dihydroxy-3-methylvalerate => H2O + 3MOP in the cytosol. (R)-2,3-Dihydroxy-3-methylpentanoate hydro-lyase (EC 4.2.1.9), no gene assigned.
Subsystem: Valine, leucine and isoleucine biosynthesis

- 2 H2O + NADP + Octadecenoyl-CoA => NADPH + O2 + 2 H+ + strcoa in the cytosol. stearoyl-CoA desaturase (n-C18:0CoA -> n-C18:1CoA), no gene assigned.
Subsystem: Fatty Acid Metabolism

- H2O + NAD + Formaldehyde + XAN => NADH + O2 + H+ + 3-Methylxanthine in the cytosol. rxn07757 (EC 1.13.12.-), no gene assigned.
- H2O + NAD + Formaldehyde + 3-Methylxanthine => NADH + O2 + H+ + Theophylline in the cytosol. rxn07763 (EC 1.13.12.-), no gene assigned.
Subsystem: Caffeine metabolism

- NADH + CO2 + Isovaleryl-CoA => NAD + CoA + 4MOP in the cytosol. 4-methyl-2-oxopentanoate:NAD+ oxidoreductase (CoA-mehtylpropanoylating) (EC 1.2.1.25), no gene assigned.
Subsystem: L-leucine degradation I

- ADP + Acetylphosphate => ATP + Acetate in the cytosol. ATP:acetate phosphotransferase (EC 2.7.2.1, 2.7.2.15), no gene assigned.
Subsystem: Taurine and hypotaurine metabolism

- D-Glucose + Maltopentaose => Maltose + Maltotetraose in the cytosol. Amylomaltase (maltotetraose) (EC 2.4.1.25, 2.4.1.8, 3.2.1.20), no gene assigned.
- D-Glucose + D-glucose-6-phosphate => H2O + Trehalose 6-phosphate in the cytosol. alpha,alpha-Trehalose-6-phosphate phosphoglucohydrolase (EC 3.2.1.122, 3.2.1.93), no gene assigned.
Subsystem: Starch and sucrose metabolism

- ATP + 2 D-Alanine => ADP + Phosphate + H+ + Ala-Ala in the cytosol. D-AlanineD-Alanine ligase (ADP-forming) (EC 6.3.2.4), no gene assigned.
Subsystem: D-Alanine metabolism

- Glycerol-3-phosphate + strcoa => CoA + 1-octadecanoyl-sn-glycerol 3-phosphate in the cytosol. acyl-CoA:sn-glycerol-3-phosphate 1-O-acyltransferase (EC 2.3.1.15), no gene assigned.
Subsystem: superpathway of phospholipid biosynthesis I (bacteria)

- NADPH + L-Glutamate + 2 H+ => H2O + NADP + L-Glutamate5-semialdehyde in the cytosol. D1-pyrroline-5-carboxylate dehydrogenase, mitochondrial, no gene assigned.
Subsystem: Proline Metabolism

- L-Glutamate + 3-Oxopropanoate => 2-Oxoglutarate + beta-Alanine in the cytosol. beta-alanine:2-oxoglutarate aminotransferase (EC 2.6.1.19, 2.6.1.55), no gene assigned.
- ATP + beta-Alanine + Pantoate => PPi + AMP + 2 H+ + PAN in the cytosol. (R)-Pantoate:beta-alanine ligase (AMP-forming) (EC 6.3.2.1), no gene assigned.
Subsystem: beta-Alanine metabolism

- H2O + strcoa => CoA + H+ + ocdca in the cytosol. Stearoyl-CoA hydrolase (EC 3.1.2.2), no gene assigned.
Subsystem: Biosynthesis of unsaturated fatty acids

- CO2 + H2O2 + H+ + Allantoin => 2 H2O + O2 + Urate in the cytosol. uricase (EC 1.7.3.3), no gene assigned.
Subsystem: Nucleotides and nucleic acids

- H+ + Protocatechuate => CO2 + Catechol in the cytosol. 3,4-dihydroxybenzoate carboxy-lyase (catechol-forming) (EC 4.1.1.63), no gene assigned.
- H2O + NAD + Protocatechuate => NADH + O2 + H+ + 4-Hydroxybenzoate in the cytosol. 4-hydroxybenzoate,NADH:oxygen oxidoreductase (3-hydroxylating) (EC 1.14.13.33), no gene assigned.
Subsystem: Benzoate degradation

- H+ [cytosol] + K+ [extracellular space] => H+ [extracellular space] + K+ [cytosol]. potassium transport out via proton antiport (EC 2.A.37.-.-), no gene assigned.
Subsystem: Channel-type facilitator

- UDP + Trehalose 6-phosphate => UDP-glucose + D-glucose-6-phosphate in the cytosol. UDPglucose:D-glucose-6-phosphate 1-alpha-D-glucosyltransferase (EC 2.4.1.15), no gene assigned.
Subsystem: trehalose biosynthesis I

- H2O + Octadecenoyl-CoA => CoA + 2 H+ + octadecenoate in the cytosol. fatty-acid-CoA thioesterase (octadecenoate), no gene assigned.
Subsystem: Cell Envelope Biosynthesis

- L-Glutamine + Glyceraldehyde3-phosphate + D-Ribulose5-phosphate => 3 H2O + Phosphate + Pyridoxal phosphate + L-Glutamate + H+ in the cytosol. Pyridoxal 5-phosphate synthase, no gene assigned.
Subsystem: Vitamin B6 metabolism

- D-Glucose [extracellular space] + H+ [extracellular space] => D-Glucose [cytosol] + H+ [cytosol]. D-glucose transport in via proton symport, no gene assigned.
Subsystem: 1,3-propanediol biosynthesis (engineered)

- NADH + H+ + Dimethylacryloyl-CoA => NAD + Isovaleryl-CoA in the cytosol. acyl-CoA dehydrogenase (isovaleryl-CoA) (EC 1.3.99.10), no gene assigned.
Subsystem: Valine, leucine, and isoleucine metabolism

- CoA + H+ + 2-Hydroxyglutarate => H2O + Glyoxalate + Propionyl-CoA in the cytosol. propanoyl-CoA:glyoxylate C-propanoyltransferase (thioester-hydrolysing, 2-carboxyethyl-forming) (EC 2.3.3.11), no gene assigned.
Subsystem: C5-Branched dibasic acid metabolism

- NADPH + NH3 + 2 H+ + tetrahydrodipicolinate => NADP + meso-2,6-Diaminopimelate in the cytosol. diaminopimelate dehydrogenase, no gene assigned.
Subsystem: Threonine and Lysine Metabolism

- NH3 + Pyruvate + Phenol => H2O + L-Tyrosine in the cytosol. L-tyrosine phenol-lyase (deaminating; pyruvate-forming) (EC 4.1.99.2), no gene assigned.
Subsystem: Tyrosine metabolism

- D-fructose-6-phosphate => D-arabino-6-Phospho-hex-3-ulose in the cytosol. D-arabino-hex-3-ulose-6-phosphate isomerase (EC 5.3.1.27), no gene assigned.
Subsystem: Methane metabolism

- 1-4-Dihydroxy-2-naphthoate + Farnesylfarnesylgeraniol => CO2 + PPi + 2-Demethylmenaquinol 8 in the cytosol. 1,4-dihydroxy-2-naphthoate octaprenyltransferase (EC 2.5.1.74), no gene assigned.
- H2O + GTP => Formate + H+ + 7,8-Dihydroneopterin 3'-triphosphate in the cytosol. GTP 7,8-8,9-dihydrolase (EC 3.5.4.16), no gene assigned.
Subsystem: superpathway of chorismate metabolism

- D-Ribulose5-phosphate => D-Arabinose5-phosphate in the cytosol. D-arabinose-5-phosphate aldose-ketose-isomerase (EC 5.3.1.13), no gene assigned.
Subsystem: superpathway of (Kdo)2-lipid A biosynthesis

- CO2 + (S)-4-Hydroxymandelate => O2 + p-hydroxyphenylpyruvate in the cytosol. 4-hydroxyphenylpyruvate:oxygen oxidoreductase (decarboxylating) (EC 1.13.11.46), no gene assigned.
Subsystem: Biosynthesis of vancomycin group antibiotics

- Ca2+ [extracellular space] + H+ [cytosol] => Ca2+ [cytosol] + H+ [extracellular space]. calcium transport in/out via proton antiporter (EC 2.A.19.-.-), no gene assigned.
Subsystem: Transport, extracellular

- NADH + 2-Oxoglutarate + H+ => NAD + 2-Hydroxyglutarate in the cytosol. rxn11732 (EC 1.1.1.95), no gene assigned.
Subsystem: L-glutamate degradation V (via hydroxyglutarate)

- NADPH + H+ + 2-Aceto-2-hydroxybutanoate => NADP + 2,3-Dihydroxy-3-methylvalerate in the cytosol. ketol-acid reductoisomerase (2-Acetolactate) (EC 1.1.1.86), no gene assigned.
Subsystem: superpathway of branched chain amino acid biosynthesis

- Pyruvate + L-Aspartate4-semialdehyde => 2 H2O + H+ + Dihydrodipicolinate in the cytosol. L-Aspartate-4-semialdehyde hydro-lyase (adding pyruvate and cyclizing) (EC 4.2.1.52), no gene assigned.
Subsystem: L-lysine biosynthesis I

- D-fructose-1-phosphate => Glycerone-phosphate + D-Glyceraldehyde in the cytosol. D-Fructose 1-phosphate D-glyceraldehyde-3-phosphate-lyase (EC 4.1.2.13), no gene assigned.
Subsystem: Fructose and mannose metabolism